EMBL GEMs Mycobacterium arosiense ATCC BAA 1401 DSM 45069: Exchange and demand reactions
Organism: Mycobacterium arosiense ATCC BAA 1401 DSM 45069
131 reactions.

Boundary reactions, extracellular space, both ways: D-Glucose; H2O; 2-Dehydro-D-gluconate; H+; 2-Phosphoglycolate; L-Leucine; 4-Hydroxybenzoate; Chloride; L-alanine-D-glutamate-meso-2,6-diaminoheptanedioate-D-alanine; L Arabinitol; 4-Aminobutanoate; Acetoacetate; Acetaldehyde; Acetate; Choline; N-Acetylmuramate; N-Acetylneuraminate; Cis-Aconitate; Phosphate; Acetyl-cystine-bimane; Ammonium; Acetamide; L-Asparagine; D-Alanine; L-Arginine; Maltose; N-Acetyl-D-glucosamine(anhydrous)N-Acetylmuramic acid; Fe3+; L-Lysine; Ornithine; Arsenite; Arsenate; Potassium; L-Proline; Beta-Alanine; Methanol; Bimane; Butanesulfonate; Butyrate (n-C4:0); Benzoate; Calcium; 1,5-Diaminopentane; Cellulose (n=6 repeating units); Choline sulfate; Citrate; Magnesium; Mn2+; Co2+; Zinc; Formate; Oxalate; CO2; L-Carnitine; Cytosine; Cu2+; Cu+; Cyanate; O2; Cytidine; Decanoate (n-C10:0); Dodecanoate (n-C12:0); 2-Dehydro-3-deoxy-D-gluconate; DTMP; Octadecenoate (n-C18:1); Ethanolamine; Ethanesulfonate; Ethanol; H2; Fe2+; Folate; Glycerophosphoglycerol; D-Galactose; D-Gluconate; D-Glucarate; D-Glucuronate; Beta-1,3/1,4-glucan (Barley, n=6, Glc beta1->3,4 Glc); Beta-1,3/1,4-glucan (Barley, n=4, Glc beta1->3,4 Glc); Glycine betaine; Glycerol; Guanine; Hydrogen sulfide; 3-hydroxycinnamic acid; Protoheme; Hexanesulfonate; 4-Hydroxyphenylacetate; 3-(3-hydroxy-phenyl)propionate; Hypoxanthine; Taurine; Indole 3 acetaldehyde; L-Isoleucine; Myo-Inositol; Isethionic acid; Lactose; L-Lactate; Laminaribiose; Maltoheptaose; Molybdate; Undecaprenyl-diphospho-N-acetylmuramoyl-(N-acetylglucosamine)-L-ala-D-glu-meso-2,6-diaminopimeloyl-D-ala-D-ala; Undecaprenyl diphosphate; Methanesulfonate; Nitrite; Nitrate; Nitric oxide; Undecaprenyl diphosphate galactose-rhamnose-mannose-abequose-acetyl; Octanoate (n-C8:0); Phthiocerol dimycocerosate A (Mtb); Propionate (n-C3:0); Pyruvate; Sulfate; L-Valine; Spermidine; Urea; D-Ribose; Salmochelin-S4-Fe-III; Salmochelin-S4; D-Sorbitol; Shikimate; Sulfur; Sulfoacetate; Toluene; Trehalose; Thiosulfate; Tetradecenoate (n-C14:1); Undecaprenyl phosphate; Vanillate; Xylotriose; D-Xylose; Xylobiose.

Boundary reactions, cytosol, leaves the system: 4-Hydroxy-benzyl alcohol; Bis-molybdopterin guanine dinucleotide; Siroheme.